# Enzyme classification > EC_2 transferases > EC_2.5 transferase transferring alkyl or aryl group, other than methyl group

Organism: Oryza sativa Japonica Group
Source: MapMan bin assignment (MapMan store resource 541)

Genes assigned to this bin (12):
- LOC4340142 (cysteine synthase-like)
- LOC4335048 (bifunctional L-3-cyanoalanine synthase/cysteine synthase 2, mitochondrial)
- LOC4327819 (cysteine synthase)
- LOC4341322 (cysteine synthase-like)
- LOC4342142 (tRNA dimethylallyltransferase 9)
- LOC4340140 (cysteine synthase-like)
- LOC4327479 (cysteine synthase-like)
- LOC107276344 (cysteine synthase, chloroplastic/chromoplastic)
- LOC9266140 (cysteine synthase-like)
- LOC_Os01g73760
- LOC4341321 (cysteine synthase-like)
- LOC107277031 (cysteine synthase)

Identifier: 50.2.5
Parent bin: Enzyme classification > EC_2 transferases
